EMBL GEMs Janibacter corallicola NBRC 107790: Sulfur metabolism
Organism: Janibacter corallicola NBRC 107790
5 reactions and 2 genes.
The model file names no subsystems; reactions are grouped by the subsystem or pathway that their identifiers have in BiGG, VMH, KEGG or MetaCyc, so a group may be only a fragment of its pathway.

1. MSHAMID
   H2O + Bimane conjugated mycothiol (mtb) → 1D-myo-inositol 2-deoxy-D-glucopyranoside + Acetyl-cystine-bimane  (cytosol)
   Genes: WP_068253144.1

2. Mycothiol synthase
   Acetyl-CoA + Cys-1D-myo-inositol 2-deoxy-D-glucopyranoside → CoA + Mycothiol (reduced)  (cytosol)
   Genes: WP_068251346.1

3. Metanesulfonate reductase  NADPH2, EC 1.8.2.2
   3 H2O + 3 NADP+ + Methanethiol ⇌ 4 H+ + Methanesulfonate + 3 NADPH  (cytosol)

4. PAPSSH, EC 3.6.2.2
   H2O + 3'-Phosphoadenylyl sulfate → 2 H+ + Adenosine 3',5'-bisphosphate + Sulfate  (cytosol)

5. Sulfite reductase (NADPH2), EC 1.8.1.2
   5 H+ + 3 NADPH + Sulfite → 3 H2O + Hydrogen sulfide + 3 NADP+  (cytosol)

Genes: WP_068253144.1, WP_068251346.1